A KEGG organism pathway
Organism: Hymenobacter cellulosivorans (Prokaryotes > Bacteria > Bacteroidota > Hymenobacter)
Projected from a reference pathway through KEGG orthologs, so not all of it need apply to this organism.
Only part of this genome's gene assignments is listed here.

## Reaction sequence 1
1. Pyruvate => (S)-2-Acetolactate. (S)-2-Acetolactate + CO2 <=> 2 Pyruvate (R00226, EC 2.2.1.6). Catalysed by acetolactate synthase I/II/III large subunit: ilvB (MUN80_25675); acetolactate synthase I/III small subunit: ilvN (MUN80_25670).
2. (S)-2-Acetolactate <=> 3-Hydroxy-3-methyl-2-oxobutanoic acid (R05071, EC 1.1.1.86). Catalysed by ketol-acid reductoisomerase: ilvC (MUN80_25665).
3. 3-Hydroxy-3-methyl-2-oxobutanoic acid <=> (R)-2,3-Dihydroxy-3-methylbutanoate. (R)-2,3-Dihydroxy-3-methylbutanoate + NADP+ <=> 3-Hydroxy-3-methyl-2-oxobutanoic acid + NADPH + H+ (R04440, EC 1.1.1.86). Catalysed by ketol-acid reductoisomerase: ilvC.
  Alternative to steps 2-3: (S)-2-Acetolactate => (R)-2,3-Dihydroxy-3-methylbutanoate. (R)-2,3-Dihydroxy-3-methylbutanoate + NADP+ <=> (S)-2-Acetolactate + NADPH + H+ (R04439, EC 1.1.1.86). Catalysed by ketol-acid reductoisomerase: ilvC.
4. (R)-2,3-Dihydroxy-3-methylbutanoate => 3-Methyl-2-oxobutanoic acid. (R)-2,3-Dihydroxy-3-methylbutanoate <=> 3-Methyl-2-oxobutanoic acid + H2O (R04441, EC 4.2.1.9). Catalysed by dihydroxy-acid dehydratase: ilvD (MUN80_25680).
5. 3-Methyl-2-oxobutanoic acid => L-Valine. L-Valine + 2-Oxoglutarate <=> 3-Methyl-2-oxobutanoic acid + L-Glutamate (R01214, EC 2.6.1.42). Catalysed by branched-chain amino acid aminotransferase: MUN80_18880, MUN80_24310, MUN80_25685.
6. New starting compound: 2-Oxobutanoate => (S)-2-Aceto-2-hydroxybutanoate. Pyruvate + 2-Oxobutanoate <=> (S)-2-Aceto-2-hydroxybutanoate + CO2 (R08648, EC 2.2.1.6). Catalysed by acetolactate synthase I/II/III large subunit: ilvB; acetolactate synthase I/III small subunit: ilvN.
7. (S)-2-Aceto-2-hydroxybutanoate <=> (R)-3-Hydroxy-3-methyl-2-oxopentanoate (R05069, EC 1.1.1.86). Catalysed by ketol-acid reductoisomerase: ilvC.
8. (R)-3-Hydroxy-3-methyl-2-oxopentanoate <=> (R)-2,3-Dihydroxy-3-methylpentanoate. (R)-2,3-Dihydroxy-3-methylpentanoate + NADP+ <=> (R)-3-Hydroxy-3-methyl-2-oxopentanoate + NADPH + H+ (R05068, EC 1.1.1.86). Catalysed by ketol-acid reductoisomerase: ilvC.
9. (R)-2,3-Dihydroxy-3-methylpentanoate => (S)-3-Methyl-2-oxopentanoic acid. (R)-2,3-Dihydroxy-3-methylpentanoate <=> (S)-3-Methyl-2-oxopentanoic acid + H2O (R05070, EC 4.2.1.9). Catalysed by dihydroxy-acid dehydratase: ilvD.
10. (S)-3-Methyl-2-oxopentanoic acid => L-Isoleucine. L-Isoleucine + 2-Oxoglutarate <=> (S)-3-Methyl-2-oxopentanoic acid + L-Glutamate (R02199, EC 2.6.1.42). Catalysed by branched-chain amino acid aminotransferase: MUN80_18880, MUN80_24310, MUN80_25685.

## Reaction sequence 2
1. 3-Methyl-2-oxobutanoic acid + Acetyl-CoA => alpha-Isopropylmalate. alpha-Isopropylmalate + CoA <=> Acetyl-CoA + 3-Methyl-2-oxobutanoic acid + H2O (R01213, EC 2.3.3.13). Catalysed by 2-isopropylmalate synthase: MUN80_25655.
2. alpha-Isopropylmalate <=> (2R,3S)-3-Isopropylmalate. alpha-Isopropylmalate <=> 2-Isopropylmaleate + H2O (R03968, EC 4.2.1.33). Catalysed by 3-isopropylmalate/(R)-2-methylmalate dehydratase large subunit: leuC (MUN80_25645); 3-isopropylmalate/(R)-2-methylmalate dehydratase small subunit: leuD (MUN80_25640). Then: (2R,3S)-3-Isopropylmalate <=> 2-Isopropylmaleate + H2O (R04001, EC 4.2.1.33). Catalysed by 3-isopropylmalate/(R)-2-methylmalate dehydratase large subunit: leuC; 3-isopropylmalate/(R)-2-methylmalate dehydratase small subunit: leuD.
3. (2R,3S)-3-Isopropylmalate => 4-Methyl-2-oxopentanoate. (2R,3S)-3-Isopropylmalate + NAD+ <=> (2S)-2-Isopropyl-3-oxosuccinate + NADH + H+ (R04426, EC 1.1.1.85). Catalysed by 3-isopropylmalate dehydrogenase: leuB (MUN80_25635). Then: 4-Methyl-2-oxopentanoate + CO2 <=> (2S)-2-Isopropyl-3-oxosuccinate (R01652). Non-enzymatic.

## Reaction sequence 3 (genes listed for only part of it)
1. Pyruvate => (R)-2-Methylmalate. Reaction R07399.
2. (R)-2-Methylmalate => 2-Methylmaleate. (R)-2-Methylmalate <=> 2-Methylmaleate + H2O (R03896, EC 4.2.1.35). Catalysed by 3-isopropylmalate/(R)-2-methylmalate dehydratase large subunit: leuC; 3-isopropylmalate/(R)-2-methylmalate dehydratase small subunit: leuD.
3. 2-Methylmaleate => D-erythro-3-Methylmalate. 2-Methylmaleate + H2O <=> D-erythro-3-Methylmalate (R03898, EC 4.2.1.35). Catalysed by 3-isopropylmalate/(R)-2-methylmalate dehydratase large subunit: leuC; 3-isopropylmalate/(R)-2-methylmalate dehydratase small subunit: leuD.
4. D-erythro-3-Methylmalate => 2-Oxobutanoate. 2-Oxobutanoate + CO2 + NADH + H+ <=> D-erythro-3-Methylmalate + NAD+ (R00994, EC 1.1.1.85). Catalysed by 3-isopropylmalate dehydrogenase: leuB.

## Further reactions
  L-Threonine => 2-Oxobutanoate. L-Threonine <=> 2-Oxobutanoate + Ammonia (R00996, EC 4.3.1.19). Catalysed by threonine dehydratase: ilvA (MUN80_25660).
  3-Methyl-2-oxobutanoic acid => L-Valine. L-Valine + H2O + NAD+ <=> 3-Methyl-2-oxobutanoic acid + Ammonia + NADH + H+ (R01434, EC 1.4.1.9). Catalysed by leucine dehydrogenase: MUN80_05485.
  (S)-3-Methyl-2-oxopentanoic acid => L-Isoleucine. L-Isoleucine + NAD+ + H2O <=> (S)-3-Methyl-2-oxopentanoic acid + Ammonia + NADH + H+ (R02196, EC 1.4.1.9). Catalysed by leucine dehydrogenase: MUN80_05485.
  L-Leucine <=> 4-Methyl-2-oxopentanoate. L-Leucine + H2O + NAD+ <=> 4-Methyl-2-oxopentanoate + Ammonia + NADH + H+ (R01088, EC 1.4.1.9). Catalysed by leucine dehydrogenase: MUN80_05485.
  L-Leucine <=> 4-Methyl-2-oxopentanoate. L-Leucine + 2-Oxoglutarate <=> 4-Methyl-2-oxopentanoate + L-Glutamate (R01090, EC 2.6.1.42). Catalysed by branched-chain amino acid aminotransferase: MUN80_18880, MUN80_24310, MUN80_25685.

This pathway is Valine, leucine and isoleucine biosynthesis - Hymenobacter cellulosivorans.
KEGG pathway hcf00290
Class: Metabolism > Amino acid metabolism

## Modules complete in this genome
  Valine/isoleucine biosynthesis, pyruvate => valine / 2-oxobutanoate => isoleucine (M00019)
  Isoleucine biosynthesis, threonine => 2-oxobutanoate => isoleucine (M00570)
  Leucine biosynthesis, 2-oxoisovalerate => 2-oxoisocaproate (M00432)
